Organism: Acipenser ruthenus. Proteins placed by automatic annotation (unreviewed entries).

Other members. Genes: EOD39_6813 (A0A444U8U4), EOD39_19141 (A0A444UYY0), EOD39_15998 (A0A444V6Y7), EOD39_15585 (A0A444V7X1), EOD39_10635 (A0A662YTD8), EOD39_4589 (A0A662YZ56)

Pathway: glycogen metabolism (glycan biosynthesis) in Acipenser ruthenus.
